Pathway: Riboflavin metabolism - Flavivirga abyssicola
KEGG pathway fay00740
Organism: Flavivirga abyssicola (Prokaryotes > Bacteria > Bacteroidota > Flavivirga)
The steps and any description are KEGG's general ones. This genome's genes are matched to them by orthology.
Class: Metabolism > Metabolism of cofactors and vitamins

Riboflavin biosynthesis, plants and bacteria, GTP => riboflavin/FMN/FAD (module M00125, partly present):
1. GTP => 2,5-Diamino-6-(5-phospho-D-ribosylamino)pyrimidin-4(3H)-one. GTP + 4 H2O <=> Formate + 2,5-Diamino-6-(5-phospho-D-ribosylamino)pyrimidin-4(3H)-one + 2 Orthophosphate (R00425, EC 3.5.4.25). Catalysed by GTP cyclohydrolase II: ribA (Q4Q34_00815); 3,4-dihydroxy 2-butanone 4-phosphate synthase / GTP cyclohydrolase II: ribB (Q4Q34_15780).
2. 2,5-Diamino-6-(5-phospho-D-ribosylamino)pyrimidin-4(3H)-one => 5-Amino-6-(5'-phosphoribosylamino)uracil. 2,5-Diamino-6-(5-phospho-D-ribosylamino)pyrimidin-4(3H)-one + H2O <=> 5-Amino-6-(5'-phosphoribosylamino)uracil + Ammonia (R03459, EC 3.5.4.26). Catalysed by diaminohydroxyphosphoribosylaminopyrimidine deaminase / 5-amino-6-(5-phosphoribosylamino)uracil reductase: ribD (Q4Q34_19580).
3. 5-Amino-6-(5'-phosphoribosylamino)uracil => 5-Amino-6-(5'-phospho-D-ribitylamino)uracil. 5-Amino-6-(5'-phospho-D-ribitylamino)uracil + NADP+ <=> 5-Amino-6-(5'-phosphoribosylamino)uracil + NADPH + H+ (R03458, EC 1.1.1.193). Catalysed by diaminohydroxyphosphoribosylaminopyrimidine deaminase / 5-amino-6-(5-phosphoribosylamino)uracil reductase: ribD.
4. 5-Amino-6-(5'-phospho-D-ribitylamino)uracil => 5-Amino-6-(1-D-ribitylamino)uracil. Reaction R07280. No gene is listed for this step.
5. New starting compound: D-Ribulose 5-phosphate => L-3,4-Dihydroxybutan-2-one 4-phosphate. D-Ribulose 5-phosphate <=> L-3,4-Dihydroxybutan-2-one 4-phosphate + Formate (R07281, EC 4.1.99.12). Catalysed by 3,4-dihydroxy 2-butanone 4-phosphate synthase / GTP cyclohydrolase II: ribB.
6. 5-Amino-6-(1-D-ribitylamino)uracil + L-3,4-Dihydroxybutan-2-one 4-phosphate => 6,7-Dimethyl-8-(D-ribityl)lumazine. 5-Amino-6-(1-D-ribitylamino)uracil + L-3,4-Dihydroxybutan-2-one 4-phosphate <=> 6,7-Dimethyl-8-(D-ribityl)lumazine + 2 H2O + Orthophosphate (R04457, EC 2.5.1.78). Catalysed by 6,7-dimethyl-8-ribityllumazine synthase: ribH (Q4Q34_02350).
7. 6,7-Dimethyl-8-(D-ribityl)lumazine => Riboflavin. 2 6,7-Dimethyl-8-(D-ribityl)lumazine <=> Riboflavin + 5-Amino-6-(1-D-ribitylamino)uracil (R00066, EC 2.5.1.9). Catalysed by riboflavin synthase: Q4Q34_07840.
8. Riboflavin => FMN. ATP + Riboflavin <=> ADP + FMN (R00549, EC 2.7.1.26). Catalysed by riboflavin kinase / FMN adenylyltransferase: Q4Q34_08710.
9. FMN => FAD. ATP + FMN <=> Diphosphate + FAD (R00161, EC 2.7.7.2). Catalysed by riboflavin kinase / FMN adenylyltransferase: Q4Q34_08710.
